Organism: Bos indicus x Bos taurus. Proteins placed by automatic annotation (unreviewed entries).

Sub-pathway: D-glyceraldehyde 3-phosphate and glycerone phosphate from D-glucose
Step 1 of 4: hexokinase (EC 2.7.1.1); glucokinase (EC 2.7.1.2). Genes: HKDC1 (A0A4W2BZP0), HK2 (A0A4W2CNC6), ENSBIXG00000024358.1 (A0A4W2D5Q2)
  D-glucose + ATP = D-glucose 6-phosphate + ADP + H(+) [RHEA:17825]
  a D-hexose + ATP = a D-hexose 6-phosphate + ADP + H(+) [RHEA:22740]
  D-fructose + ATP = D-fructose 6-phosphate + ADP + H(+) [RHEA:16125]
Step 1 of 4: hexokinase (EC 2.7.1.1); glucokinase (EC 2.7.1.2); mannokinase (EC 2.7.1.7). Genes: GCK (A0A4W2CQE7)
  D-glucose + ATP = D-glucose 6-phosphate + ADP + H(+) [RHEA:17825]
  a D-hexose + ATP = a D-hexose 6-phosphate + ADP + H(+) [RHEA:22740]
  D-fructose + ATP = D-fructose 6-phosphate + ADP + H(+) [RHEA:16125]
  D-mannose + ATP = D-mannose 6-phosphate + ADP + H(+) [RHEA:11028]
Step 2 of 4: glucose-6-phosphate isomerase (EC 5.3.1.9). Genes: pgi (A0A4W2CDD2)
  alpha-D-glucose 6-phosphate = beta-D-fructose 6-phosphate [RHEA:11816]
Step 3 of 4: 6-phosphofructokinase (EC 2.7.1.11). Genes: PFKM (A0A4W2D0F5), PFKL (A0A4W2F210), ENSBIXG00000019298.1 (A0A4W2HLN3)
  beta-D-fructose 6-phosphate + ATP = beta-D-fructose 1,6-bisphosphate + ADP + H(+) [RHEA:16109]
Step 4 of 4: fructose-bisphosphate aldolase (EC 4.1.2.13). Genes: ALDOC (A0A4W2BN23), PGAP4 (A0A4W2ERR3)
  beta-D-fructose 1,6-bisphosphate = D-glyceraldehyde 3-phosphate + dihydroxyacetone phosphate [RHEA:14729]
Step 4 of 4: fructose-bisphosphate aldolase (EC 4.1.2.13). Genes: ALDOA (A0A4W2BPY9), PGAP4 (A0A4W2D2Y0)
  beta-D-fructose 1,6-bisphosphate = D-glyceraldehyde 3-phosphate + dihydroxyacetone phosphate [RHEA:14729]
  beta-D-fructose 1-phosphate = D-glyceraldehyde + dihydroxyacetone phosphate [RHEA:30851]

Sub-pathway: D-glyceraldehyde 3-phosphate from glycerone phosphate
Step 1 of 1: triose-phosphate isomerase (EC 5.3.1.1); methylglyoxal synthase (EC 4.2.3.3). Genes: TPI1 (A0A4W2DYA7)
  D-glyceraldehyde 3-phosphate = dihydroxyacetone phosphate [RHEA:18585]
  dihydroxyacetone phosphate = methylglyoxal + phosphate [RHEA:17937]

Sub-pathway: pyruvate from D-glyceraldehyde 3-phosphate
Step 1 of 5: glyceraldehyde-3-phosphate dehydrogenase (phosphorylating) (EC 1.2.1.12); glyceraldehyde-3-phosphate dehydrogenase (NAD(P)(+)) (phosphorylating) (EC 1.2.1.59). Genes: GAPDHS (A0A4W2CEF3)
  D-glyceraldehyde 3-phosphate + phosphate + NAD(+) = (2R)-3-phospho-glyceroyl phosphate + NADH + H(+) [RHEA:10300]
Step 1 of 5: glyceraldehyde-3-phosphate dehydrogenase (phosphorylating) (EC 1.2.1.12); glyceraldehyde-3-phosphate dehydrogenase (NAD(P)(+)) (phosphorylating) (EC 1.2.1.59). Genes: GAPDH (A0A4W2GEV4)
  D-glyceraldehyde 3-phosphate + phosphate + NAD(+) = (2R)-3-phospho-glyceroyl phosphate + NADH + H(+) [RHEA:10300]
  S-nitroso-L-cysteinyl-[GAPDH] + L-cysteinyl-[protein] = L-cysteinyl-[GAPDH] + S-nitroso-L-cysteinyl-[protein] [RHEA:66684]
Step 2 of 5: phosphoglycerate kinase (EC 2.7.2.3). Genes: ENSBIXG00000006486.1 (A0A4W2DTM9)
  (2R)-3-phosphoglycerate + ATP = (2R)-3-phospho-glyceroyl phosphate + ADP [RHEA:14801]
Step 4 of 5: phosphopyruvate hydratase (EC 4.2.1.11). Genes: ENSBIXG00000010998.1 (A0A4W2BZ85), ENO3 (A0A4W2CB91), ENO1 (A0A4W2CSG1)
  (2R)-2-phosphoglycerate = phosphoenolpyruvate + H2O [RHEA:10164]
Step 5 of 5: pyruvate kinase (EC 2.7.1.40). Genes: PARP6 (A0A4W2D7L8), PKLR (A0A4W2FM45)
  pyruvate + ATP = phosphoenolpyruvate + ADP + H(+) [RHEA:18157]

Not placed at a step:
Other members. Genes: ENSBIXG00000010998.1 (A0A4W2BZR0), ENO2 (A0A4W2C8U5), ENO1 (A0A4W2CNP1)

Pathway: glycolysis (carbohydrate degradation) in Bos indicus x Bos taurus.
